# Styrene degradation - Halomonas sp. R57-5
KEGG pathway ham00643
Organism: Halomonas sp. R57-5 (Prokaryotes > Bacteria > other Gammaproteobacteria > Halomonas)
Genes are placed on KEGG's reference pathway by orthology. The organism may not use every step.
Class: Metabolism > Xenobiotics biodegradation and metabolism

Reactions
- Acrylic acid => Propenoyl-CoA. Acetyl-CoA + Acrylic acid <=> Acetate + Propenoyl-CoA (R05509, EC 2.8.3.12). Catalysed by glutaconate CoA-transferase, subunit A: HALO0085; glutaconate CoA-transferase, subunit B: HALO0086.
- Acrylamide => Acrylic acid. Acrylic acid + Ammonia <=> Acrylamide + H2O (R05551, EC 3.5.1.4). Catalysed by amidase: HALO3066, HALO0115, HALO0788.
- 2-Phenylacetamide => Phenylacetic acid. 2-Phenylacetamide + H2O <=> Phenylacetic acid + Ammonia (R02540, EC 3.5.1.4). Catalysed by amidase: HALO3066, HALO0115, HALO0788.
- Phenylacetonitrile => Phenylacetic acid. Phenylacetonitrile + 2 H2O <=> Phenylacetic acid + Ammonia (R07855, EC 3.5.5.1). Catalysed by nitrilase: HALO0519.
